Naphthalene degradation - Edwardsiella piscicida EIB202
KEGG pathway etr00626
Organism: Edwardsiella piscicida EIB202 (Prokaryotes > Bacteria > Enterobacteria > Edwardsiella)
Derived from the reference map by orthology, which does not show that the pathway is active here.
Class: Metabolism > Xenobiotics biodegradation and metabolism

Reactions:
1-Hydroxymethylnaphthalene => 1-Naphthaldehyde. 1-Hydroxymethylnaphthalene + NAD+ <=> 1-Naphthaldehyde + NADH + H+ (R06917, EC 1.1.1.1). Catalysed by acetaldehyde dehydrogenase / alcohol dehydrogenase: adhE (ETAE_1508); alcohol dehydrogenase: ETAE_0770.
(2-Naphthyl)methanol => 2-Naphthaldehyde. (2-Naphthyl)methanol + NAD+ <=> 2-Naphthaldehyde + NADH + H+ (R06927, EC 1.1.1.1). Catalysed by acetaldehyde dehydrogenase / alcohol dehydrogenase: adhE; alcohol dehydrogenase: ETAE_0770.
